L-phenylalanine biosynthesis in Gryllotalpicola protaetiae

Class: Amino-acid biosynthesis. Proteins placed by automatic annotation (unreviewed entries).

Sub-pathway: phenylpyruvate from prephenate
Step 1 of 1: prephenate dehydratase (EC 4.2.1.51). Genes: pheA (D7I44_09465, A0A387BMW3)
  prephenate + H(+) = 3-phenylpyruvate + CO2 + H2O [RHEA:21648]
